Organism: Thermomonas brevis. Proteins placed by automatic annotation (unreviewed entries).

Sub-pathway: L-cysteine from L-serine
Step 2 of 2: cysteine synthase (EC 2.5.1.47). Genes: cysK (H9L17_12860, A0A7G9QRU2)
  O-acetyl-L-serine + hydrogen sulfide = L-cysteine + acetate [RHEA:14829]

Pathway: L-cysteine biosynthesis (amino-acid biosynthesis) in Thermomonas brevis.
